Biotin metabolism in Yarrowia lipolytica CLIB122
Subsystem of iYali4 (Yarrowia_lipolytica_W29-GEM), a genome-scale metabolic model of Yarrowia lipolytica CLIB122. It holds 3 reactions and 3 genes.

1. dethiobiotin synthase
   7,8-diaminononanoate + ATP + CO2 ⇌ ADP + dethiobiotin + 3 H+ + phosphate  (cytoplasm)
   Genes: YALIUNK1

2. biotin synthase
   dethiobiotin + polysulphur ⇌ biotin + 2 H+  (cytoplasm)
   Genes: YALI0D15400g

3. biotin-[acetyl-CoA-carboxylase] ligase
   ATP + biotin + H+ → biotinyl-5'-AMP + diphosphate  (cytoplasm)
   Genes: YALI0E30591g

Genes: YALI0D15400g, YALI0E30591g, YALIUNK1